Organism: Homo sapiens
Evidence: text mining, prediction, high-throughput screens or automatic expansion of pathway diagrams; not curated as such by hand

Text-mined or predicted regulation:
1. Transcription factors without a cited paper, each regulates transcription of [this gene product]: CTCF, E2F1, FOXA1, HNF4A, TFAP2C [PAZAR, DoRothEA confidence D]; FOXA2 [ENCODE-proximal]; HBP1 [ReMap, DoRothEA confidence D]

Target: SEMA4G
Identifier: Q9NTN9
Protein name: Semaphorin-4G